Nitrate reduction (assimilation) in Litorivivens lipolytica

Class: Nitrogen metabolism. Proteins placed by automatic annotation (unreviewed entries).

Other members. Genes: FHR99_002166 (A0A7W4Z7C8)
